2-oxoisovalerate decarboxylation to isobutanoyl-CoA

Organism: Zea mays Ky21
Source: MaizeGDB_E2P2_Ky21 E2P2 pathway table (computationally predicted pathway/genome database)

Reactions in order:
1. 3-methyl-2-oxobutanoate + a [BCAA dehydrogenase E2 protein] N6-lipoyl-L-lysine + H+ => an [apo BCAA dehydrogenase E2 protein] N6-S-[2-methylpropanoyl]dihydrolipoyl-L-lysine + CO2 (EC 1.2.4.4; 1.2.4.4-RXN)
   enzyme: 3-methyl-2-oxobutanoate dehydrogenase (2-methylpropanoyl-transferring), encoded by Zm00031ab022710, Zm00031ab072690, Zm00031ab074620, Zm00031ab113810, Zm00031ab121170, Zm00031ab135720, Zm00031ab143180, Zm00031ab259020, Zm00031ab273940, Zm00031ab293960, Zm00031ab354110, Zm00031ab426040
   follows step 3
2. an [apo BCAA dehydrogenase E2 protein] N6-S-[2-methylpropanoyl]dihydrolipoyl-L-lysine + coenzyme A => isobutanoyl-CoA + an [apo BCAA dehydrogenase E2 protein] N6-dihydrolipoyl-L-lysine (EC 2.3.1.168; 2.3.1.168-RXN)
   enzyme: dihydrolipoyllysine-residue (2-methylpropanoyl)transferase, encoded by Zm00031ab135270
3. an [apo BCAA dehydrogenase E2 protein] N6-dihydrolipoyl-L-lysine + NAD+ <=> a [BCAA dehydrogenase E2 protein] N6-lipoyl-L-lysine + NADH + H+ (EC 1.8.1.4; RXN-7719)
   enzyme: dihydrolipoyl dehydrogenase, encoded by Zm00031ab135720, Zm00031ab293280, Zm00031ab354110, Zm00031ab354500, Zm00031ab359390

Genes (16): Zm00031ab022710, Zm00031ab072690, Zm00031ab074620, Zm00031ab113810, Zm00031ab121170, Zm00031ab135720, Zm00031ab143180, Zm00031ab259020, Zm00031ab273940, Zm00031ab293960, Zm00031ab354110, Zm00031ab426040, Zm00031ab135270, Zm00031ab293280, Zm00031ab354500, Zm00031ab359390

Identifier: PWY-5046
Synonyms: branched-chain α-keto acid dehydrogenase system; branched-chain α-keto acid dehydrogenase complex; branched-chain 2-oxo acid dehydrogenase complex; branched-chain 2-oxo acid dehydrogenase system
Pathway class: Respiration
Evidence in the reference record: computational

Summary (from the reference record of this pathway):
General information: Branched-chain α-keto acid dehydrogenase, also known as BCKDH, is a mitochondrial multienzyme complex that catalyzes the oxidative decarboxylation of branched-chain α-keto acids, which are the result of the deamination of branched-chain amino acids, such as L-leucine, L-isoleucine and L-valine (see superpathway of leucine, valine, and isoleucine biosynthesis). BCKDH is composed of three catalytic units: (i) a branched-chain α-keto acid decarboxylase, also refered to as E1 subunit (EC 1.2.4.4). This subunit is itself composed of two types of subunits: E1α and E1β; (ii) a dihydrolipoyl transacylase, E2 (EC 2.3.1.168), which was shown to form a 24-mer core with octagonal symmetry [PMID 10933498]; and (iii) a dihydrolipoyl dehydrogenase E3 (EC 1.8.1.4).
